Protein ubiquitination in Regulus satrapa

Class: Protein modification. Proteins placed by automatic annotation (unreviewed entries).

Member: non-specific serine/threonine protein kinase (EC 2.7.11.1). Genes: Dcaf1 (REGSAT_R00160, A0A7K4X3X5)
  L-seryl-[protein] + ATP = O-phospho-L-seryl-[protein] + ADP + H(+) [RHEA:17989]
  L-threonyl-[protein] + ATP = O-phospho-L-threonyl-[protein] + ADP + H(+) [RHEA:46608]
Member: small monomeric GTPase (EC 3.6.5.2). Genes: Rab40c (REGSAT_R10022, A0A7K4XAZ5)
  GTP + H2O = GDP + phosphate + H(+) [RHEA:19669]
Other members. Genes: Asb6 (REGSAT_R05022, A0A7K4X290), Asb5 (REGSAT_R10921, A0A7K4X2C6), Socs6 (REGSAT_R12595, A0A7K4X2L0), Fbxo5 (REGSAT_R10791, A0A7K4X320), Kctd21 (REGSAT_R12359, A0A7K4X3H2), Klhl22 (REGSAT_R06264, A0A7K4X555), Cul3 (REGSAT_R00568, A0A7K4X560), Mib1 (REGSAT_R02231, A0A7K4X5N2), Cish (REGSAT_R00159, A0A7K4X653), Cbl (REGSAT_R06269, A0A7K4X6B3), Uhrf1 (REGSAT_R06581, A0A7K4X709), Dtx3l_0 (REGSAT_R07536, A0A7K4X729), Fbxo45 (REGSAT_R07112, A0A7K4X768), Ubr3 (REGSAT_R05570, A0A7K4X8E3), Neurl2 (REGSAT_R08074, A0A7K4X9F4), Siah3 (REGSAT_R06427, A0A7K4XAR0), Nedd4 (REGSAT_R07774, A0A7K4XAS7), Rnf166 (REGSAT_R01336, A0A7K4XAY1), Asb3 (REGSAT_R01659, A0A7K4XBC8), Rnf182_0 (REGSAT_R09282, A0A7K4XBH8), Klhl25 (REGSAT_R03309, A0A7K4XBI8), Asb4 (REGSAT_R12393, A0A7K4XBU1), Klhl3 (REGSAT_R11265, A0A7K4XBW9), Socs1_0 (REGSAT_R02319, A0A7K4XC98), Asb10 (REGSAT_R10906, A0A7K4XCL4), Spsb3 (REGSAT_R10033, A0A7K4XD30), Rnf2 (REGSAT_R04732, A0A7K4XD51), Siah1 (REGSAT_R07261, A0A7K4XDD5), Rnf43 (REGSAT_R06719, A0A7K4XDF0), Cul1 (REGSAT_R01380, A0A7K4XDK4), Nedd4l (REGSAT_R10844, A0A7K4XDU8), Dtx1 (REGSAT_R13963, A0A7K4XE65), Hectd1 (REGSAT_R02624, A0A7K4XF03), Trip12 (REGSAT_R03857, A0A7K4XF83), Mkrn1_0 (REGSAT_R13460, A0A7K4XGK9), Cul4a (REGSAT_R01716, A0A7K4XGT9), Socs5 (REGSAT_R12154, A0A7K4XH93), Ube4a (REGSAT_R03503, A0A7K4XHI0), March11 (REGSAT_R00724, A0A7K4XI76), Asb12 (REGSAT_R00884, A0A7K4XK58), Wsb2 (REGSAT_R12382, A0A7K4XK89), March4 (REGSAT_R01114, A0A7K4XL55), Rnf41_1 (REGSAT_R09625, A0A7K4XLP4), Smurf1 (REGSAT_R01551, A0A7K4XMA2), Rnf146 (REGSAT_R12086, A0A7K4XMA6), Fbxo43 (REGSAT_R08202, A0A7K4XME9), Fbxo31 (REGSAT_R04609, A0A7K4XMR0), Socs4 (REGSAT_R08078, A0A7K4XMU6), Asb7 (REGSAT_R05794, A0A7K4XNN2), Cul4b (REGSAT_R04484, A0A7K4XPC9), Traf6 (REGSAT_R09646, A0A7K4XPT9), Ubr1 (REGSAT_R09452, A0A7K4XQ84), Cblb (REGSAT_R14016, A0A7K4XQC9), Socs3 (REGSAT_R04918, A0A7K4XQK0), Asb11 (REGSAT_R09094, A0A7K4XQW0), Dnah12 (REGSAT_R01508, A0A7K4XT06), Dtx4 (REGSAT_R02166, A0A7K4XT12), Znrf3 (REGSAT_R12238, A0A7K4XT40), Rnf152 (REGSAT_R08458, A0A7K4XTB6), Klhl21 (REGSAT_R03223, A0A7K4XTB7), Klhl36 (REGSAT_R05745, A0A7K4XTD4), Anapc2 (REGSAT_R12919, A0A7K4XTF2), Uba6 (REGSAT_R01483, A0A7K4XTH2), Ltn1_1 (REGSAT_R07579, A0A7K4XTT3), Mylip (REGSAT_R12889, A0A7K4XTX8), Mib2 (REGSAT_R12124, A0A7K4XU43), Spsb1 (REGSAT_R11479, A0A7K4XU70), Dtx3l_1 (REGSAT_R00397, A0A7K4XUC8), Klhl20 (REGSAT_R00242, A0A7K4XUL2), Ddb1 (REGSAT_R00523, A0A7K4XV17), Prpf19 (REGSAT_R00521, A0A7K4XV31), Spsb4 (REGSAT_R00848, A0A7K4XW44), Ltn1_0 (REGSAT_R07578, A0A7K4XW71), Rnf182_1 (REGSAT_R09121, A0A7K4XWC5), Ube4b (REGSAT_R11478, A0A7K4XWL6), Rnf114 (REGSAT_R05100, A0A7K4XX04), Rnf185 (REGSAT_R02950, A0A7K4XXG3), Fbxo32 (REGSAT_R01880, A0A7K4XYH8), Siah2 (REGSAT_R11465, A0A7K4XZC1), Anapc16 (REGSAT_R04109, A0A7K4XZC4), Socs7 (REGSAT_R13990, A0A7K4XZH5), Wsb1 (REGSAT_R08837, A0A7K4XZR3), Tiparp (REGSAT_R13292, A0A7K4Y096), Ubac1 (REGSAT_R06550, A0A7K4Y0S5), Asb8 (REGSAT_R13885, A0A7K4Y1P7), Dtx2 (REGSAT_R06010, A0A7K4Y2A9), Sh3rf1 (REGSAT_R06924, A0A7K4Y2U0), Klhl15 (REGSAT_R05318, A0A7K4Y317), Asb9 (REGSAT_R04038, A0A7K4Y320)
